Organism: Moschus moschiferus. Proteins placed by automatic annotation (unreviewed entries).

Sub-pathway: L-kynurenine from L-tryptophan
Step 1 of 2: tryptophan 2,3-dioxygenase (EC 1.13.11.11). Genes: TDO2 (A0A8C6CUI0)
  L-tryptophan + O2 = N-formyl-L-kynurenine [RHEA:24536]
Step 2 of 2: arylformamidase (EC 3.5.1.9). Genes: AFMID (A0A8C6FZZ3)
  N-formyl-L-kynurenine + H2O = L-kynurenine + formate + H(+) [RHEA:13009]

Pathway: L-tryptophan degradation via kynurenine pathway (amino-acid degradation) in Moschus moschiferus.
